Pathway: Ribosome - Carassius gibelio (silver crucian carp) (part 7 of 25)
KEGG pathway cgib03010
Organism: Carassius gibelio (silver crucian carp) (Eukaryotes > Animals > Fishes > Cypriniformes)
Genes are placed on KEGG's reference pathway by orthology. The organism may not use every step.

## Genes
  127991765: 5S ribosomal RNA [K01981]
  127991766: 5S ribosomal RNA [K01981]
  127991767: 5S ribosomal RNA [K01981]
  127991768: 5S ribosomal RNA [K01981]
  127991769: 5S ribosomal RNA [K01981]
  127991770: 5S ribosomal RNA [K01981]
  127991771: 5S ribosomal RNA [K01981]
  127991772: 5S ribosomal RNA [K01981]
  127991773: 5S ribosomal RNA [K01981]
  127991774: 5S ribosomal RNA [K01981]
  127991775: 5S ribosomal RNA [K01981]
  127991776: 5S ribosomal RNA [K01981]
  127991777: 5S ribosomal RNA [K01981]
  127991778: 5S ribosomal RNA [K01981]
  127991779: 5S ribosomal RNA [K01981]
  127991780: 5S ribosomal RNA [K01981]
  127991781: 5S ribosomal RNA [K01981]
  127991782: 5S ribosomal RNA [K01981]
  127991783: 5S ribosomal RNA [K01981]
  127991784: 5S ribosomal RNA [K01981]
  127991785: 5S ribosomal RNA [K01981]
  127991786: 5S ribosomal RNA [K01981]
  127991787: 5S ribosomal RNA [K01981]
  127991788: 5S ribosomal RNA [K01981]
  127991789: 5S ribosomal RNA [K01981]
  127991790: 5S ribosomal RNA [K01981]
  127991791: 5S ribosomal RNA [K01981]
  127991792: 5S ribosomal RNA [K01981]
  127991793: 5S ribosomal RNA [K01981]
  127991794: 5S ribosomal RNA [K01981]
  127991795: 5S ribosomal RNA [K01981]
  127991796: 5S ribosomal RNA [K01981]
  127991797: 5S ribosomal RNA [K01981]
  127991798: 5S ribosomal RNA [K01981]
  127991799: 5S ribosomal RNA [K01981]
  127991800: 5S ribosomal RNA [K01981]
  127991801: 5S ribosomal RNA [K01981]
  127991802: 5S ribosomal RNA [K01981]
  127991803: 5S ribosomal RNA [K01981]
  127991805: 5S ribosomal RNA [K01981]
  127991806: 5S ribosomal RNA [K01981]
  127991807: 5S ribosomal RNA [K01981]
  127991808: 5S ribosomal RNA [K01981]
  127991809: 5S ribosomal RNA [K01981]
  127991810: 5S ribosomal RNA [K01981]
  127991811: 5S ribosomal RNA [K01981]
  127991812: 5S ribosomal RNA [K01981]
  127991813: 5S ribosomal RNA [K01981]
  127991814: 5S ribosomal RNA [K01981]
  127991815: 5S ribosomal RNA [K01981]
  127991816: 5S ribosomal RNA [K01981]
  127991817: 5S ribosomal RNA [K01981]
  127991818: 5S ribosomal RNA [K01981]
  127991819: 5S ribosomal RNA [K01981]
  127991820: 5S ribosomal RNA [K01981]
  127991821: 5S ribosomal RNA [K01981]
  127991822: 5S ribosomal RNA [K01981]
  127991823: 5S ribosomal RNA [K01981]
  127991824: 5S ribosomal RNA [K01981]
  127991825: 5S ribosomal RNA [K01981]
  127991826: 5S ribosomal RNA [K01981]
  127991827: 5S ribosomal RNA [K01981]
  127991828: 5S ribosomal RNA [K01981]
  127991829: 5S ribosomal RNA [K01981]
  127991830: 5S ribosomal RNA [K01981]
  127991831: 5S ribosomal RNA [K01981]
  127991832: 5S ribosomal RNA [K01981]
  127991833: 5S ribosomal RNA [K01981]
  127991834: 5S ribosomal RNA [K01981]
  127991835: 5S ribosomal RNA [K01981]
  127991836: 5S ribosomal RNA [K01981]
  127991837: 5S ribosomal RNA [K01981]
  127991838: 5S ribosomal RNA [K01981]
  127991839: 5S ribosomal RNA [K01981]
  127991840: 5S ribosomal RNA [K01981]
  127991841: 5S ribosomal RNA [K01981]
  127991842: 5S ribosomal RNA [K01981]
  127991843: 5S ribosomal RNA [K01981]
  127991844: 5S ribosomal RNA [K01981]
  127991845: 5S ribosomal RNA [K01981]
  127991846: 5S ribosomal RNA [K01981]
  127991847: 5S ribosomal RNA [K01981]
  127991848: 5S ribosomal RNA [K01981]
  127991849: 5S ribosomal RNA [K01981]
  127991850: 5S ribosomal RNA [K01981]
  127991851: 5S ribosomal RNA [K01981]
  127991852: 5S ribosomal RNA [K01981]
  127991853: 5S ribosomal RNA [K01981]
  127991854: 5S ribosomal RNA [K01981]
  127991855: 5S ribosomal RNA [K01981]
  127991856: 5S ribosomal RNA [K01981]
  127991857: 5S ribosomal RNA [K01981]
  127991858: 5S ribosomal RNA [K01981]
  127991859: 5S ribosomal RNA [K01981]
  127991860: 5S ribosomal RNA [K01981]
  127991861: 5S ribosomal RNA [K01981]
  127991862: 5S ribosomal RNA [K01981]
  127991863: 5S ribosomal RNA [K01981]
  127991864: 5S ribosomal RNA [K01981]
  127991865: 5S ribosomal RNA [K01981]
  127991866: 5S ribosomal RNA [K01981]
  127991867: 5S ribosomal RNA [K01981]
  127991868: 5S ribosomal RNA [K01981]
  127991869: 5S ribosomal RNA [K01981]
  127991870: 5S ribosomal RNA [K01981]
  127991871: 5S ribosomal RNA [K01981]
  127991872: 5S ribosomal RNA [K01981]
  127991873: 5S ribosomal RNA [K01981]
  127991874: 5S ribosomal RNA [K01981]
  127991875: 5S ribosomal RNA [K01981]
  127991876: 5S ribosomal RNA [K01981]
  127991877: 5S ribosomal RNA [K01981]
  127991878: 5S ribosomal RNA [K01981]
  127991879: 5S ribosomal RNA [K01981]
  127991880: 5S ribosomal RNA [K01981]
  127991881: 5S ribosomal RNA [K01981]
  127991882: 5S ribosomal RNA [K01981]
  127991883: 5S ribosomal RNA [K01981]
  127991884: 5S ribosomal RNA [K01981]
  127991885: 5S ribosomal RNA [K01981]
  127991886: 5S ribosomal RNA [K01981]
  127991887: 5S ribosomal RNA [K01981]
  127991888: 5S ribosomal RNA [K01981]
  127991889: 5S ribosomal RNA [K01981]
  127991890: 5S ribosomal RNA [K01981]
  127991891: 5S ribosomal RNA [K01981]
  127991892: 5S ribosomal RNA [K01981]
  127991893: 5S ribosomal RNA [K01981]
  127991894: 5S ribosomal RNA [K01981]
  127991895: 5S ribosomal RNA [K01981]
  127991896: 5S ribosomal RNA [K01981]
  127991897: 5S ribosomal RNA [K01981]
  127991898: 5S ribosomal RNA [K01981]
  127991899: 5S ribosomal RNA [K01981]
  127991900: 5S ribosomal RNA [K01981]
  127991901: 5S ribosomal RNA [K01981]
  127991902: 5S ribosomal RNA [K01981]
  127991903: 5S ribosomal RNA [K01981]
  127991904: 5S ribosomal RNA [K01981]
  127991905: 5S ribosomal RNA [K01981]
  127991906: 5S ribosomal RNA [K01981]
  127991907: 5S ribosomal RNA [K01981]
  127991908: 5S ribosomal RNA [K01981]
  127991909: 5S ribosomal RNA [K01981]
  127991910: 5S ribosomal RNA [K01981]
  127991911: 5S ribosomal RNA [K01981]
  127991912: 5S ribosomal RNA [K01981]
  127991913: 5S ribosomal RNA [K01981]
  127991914: 5S ribosomal RNA [K01981]
  127991915: 5S ribosomal RNA [K01981]
  127991916: 5S ribosomal RNA [K01981]
  127991917: 5S ribosomal RNA [K01981]
  127991918: 5S ribosomal RNA [K01981]
  127991919: 5S ribosomal RNA [K01981]
  127991920: 5S ribosomal RNA [K01981]
  127991921: 5S ribosomal RNA [K01981]
  127991922: 5S ribosomal RNA [K01981]
  127991923: 5S ribosomal RNA [K01981]
  127991924: 5S ribosomal RNA [K01981]
  127991925: 5S ribosomal RNA [K01981]
  127991926: 5S ribosomal RNA [K01981]
  127991927: 5S ribosomal RNA [K01981]
  127991928: 5S ribosomal RNA [K01981]
  127991929: 5S ribosomal RNA [K01981]
  127991930: 5S ribosomal RNA [K01981]
  127991931: 5S ribosomal RNA [K01981]
  127991932: 5S ribosomal RNA [K01981]
  127991933: 5S ribosomal RNA [K01981]
  127991934: 5S ribosomal RNA [K01981]
  127991935: 5S ribosomal RNA [K01981]
  127991936: 5S ribosomal RNA [K01981]
  127991937: 5S ribosomal RNA [K01981]
  127991938: 5S ribosomal RNA [K01981]
  127991939: 5S ribosomal RNA [K01981]
  127991940: 5S ribosomal RNA [K01981]
  127991941: 5S ribosomal RNA [K01981]
  127991942: 5S ribosomal RNA [K01981]
  127991943: 5S ribosomal RNA [K01981]
  127991944: 5S ribosomal RNA [K01981]
  127991945: 5S ribosomal RNA [K01981]
  127991946: 5S ribosomal RNA [K01981]
  127991947: 5S ribosomal RNA [K01981]
  127991948: 5S ribosomal RNA [K01981]
  127991949: 5S ribosomal RNA [K01981]
  127991950: 5S ribosomal RNA [K01981]
  127991951: 5S ribosomal RNA [K01981]
  127991952: 5S ribosomal RNA [K01981]
  127991953: 5S ribosomal RNA [K01981]
  127991954: 5S ribosomal RNA [K01981]
  127991956: 5S ribosomal RNA [K01981]
  127991957: 5S ribosomal RNA [K01981]
  127991958: 5S ribosomal RNA [K01981]
  127991959: 5S ribosomal RNA [K01981]
  127991960: 5S ribosomal RNA [K01981]
  127991961: 5S ribosomal RNA [K01981]
  127991962: 5S ribosomal RNA [K01981]
  127991963: 5S ribosomal RNA [K01981]
  127991964: 5S ribosomal RNA [K01981]
  127991965: 5S ribosomal RNA [K01981]
  127991966: 5S ribosomal RNA [K01981]
  127991967: 5S ribosomal RNA [K01981]
  127991968: 5S ribosomal RNA [K01981]
  127991969: 5S ribosomal RNA [K01981]
  127991970: 5S ribosomal RNA [K01981]
  127991971: 5S ribosomal RNA [K01981]
  127991972: 5S ribosomal RNA [K01981]
  127991973: 5S ribosomal RNA [K01981]
  127991974: 5S ribosomal RNA [K01981]
  127991975: 5S ribosomal RNA [K01981]
  127991976: 5S ribosomal RNA [K01981]
  127991977: 5S ribosomal RNA [K01981]
  127991978: 5S ribosomal RNA [K01981]
  127991979: 5S ribosomal RNA [K01981]
  127991980: 5S ribosomal RNA [K01981]
  127991981: 5S ribosomal RNA [K01981]
  127991982: 5S ribosomal RNA [K01981]
  127991983: 5S ribosomal RNA [K01981]
  127991984: 5S ribosomal RNA [K01981]
  127991985: 5S ribosomal RNA [K01981]
  127991986: 5S ribosomal RNA [K01981]
  127991987: 5S ribosomal RNA [K01981]
  127991988: 5S ribosomal RNA [K01981]
  127991989: 5S ribosomal RNA [K01981]
  127991990: 5S ribosomal RNA [K01981]
  127991991: 5S ribosomal RNA [K01981]
  127991992: 5S ribosomal RNA [K01981]
  127991993: 5S ribosomal RNA [K01981]
  127991994: 5S ribosomal RNA [K01981]
  127991995: 5S ribosomal RNA [K01981]
  127991996: 5S ribosomal RNA [K01981]
  127991997: 5S ribosomal RNA [K01981]
  127991998: 5S ribosomal RNA [K01981]
  127991999: 5S ribosomal RNA [K01981]
  127992000: 5S ribosomal RNA [K01981]
  127992001: 5S ribosomal RNA [K01981]
  127992002: 5S ribosomal RNA [K01981]
  127992003: 5S ribosomal RNA [K01981]
  127992004: 5S ribosomal RNA [K01981]
  127992005: 5S ribosomal RNA [K01981]
  127992006: 5S ribosomal RNA [K01981]
  127992007: 5S ribosomal RNA [K01981]
  127992008: 5S ribosomal RNA [K01981]
  127992009: 5S ribosomal RNA [K01981]
  127992010: 5S ribosomal RNA [K01981]
  127992011: 5S ribosomal RNA [K01981]
  127992012: 5S ribosomal RNA [K01981]
  127992013: 5S ribosomal RNA [K01981]
  127992014: 5S ribosomal RNA [K01981]
  127992015: 5S ribosomal RNA [K01981]
  127992016: 5S ribosomal RNA [K01981]
  127992017: 5S ribosomal RNA [K01981]
  127992018: 5S ribosomal RNA [K01981]
  127992019: 5S ribosomal RNA [K01981]
  127992020: 5S ribosomal RNA [K01981]
  127992021: 5S ribosomal RNA [K01981]
  127992022: 5S ribosomal RNA [K01981]
  127992023: 5S ribosomal RNA [K01981]
  127992024: 5S ribosomal RNA [K01981]
  127992025: 5S ribosomal RNA [K01981]
  127992026: 5S ribosomal RNA [K01981]
  127992027: 5S ribosomal RNA [K01981]
  127992028: 5S ribosomal RNA [K01981]
  127992029: 5S ribosomal RNA [K01981]
  127992030: 5S ribosomal RNA [K01981]
  127992031: 5S ribosomal RNA [K01981]
  127992032: 5S ribosomal RNA [K01981]
  127992033: 5S ribosomal RNA [K01981]
  127992034: 5S ribosomal RNA [K01981]
  127992035: 5S ribosomal RNA [K01981]
  127992036: 5S ribosomal RNA [K01981]
  127992037: 5S ribosomal RNA [K01981]
  127992038: 5S ribosomal RNA [K01981]
  127992039: 5S ribosomal RNA [K01981]
  127992040: 5S ribosomal RNA [K01981]
  127992041: 5S ribosomal RNA [K01981]
  127992042: 5S ribosomal RNA [K01981]
  127992043: 5S ribosomal RNA [K01981]
  127992044: 5S ribosomal RNA [K01981]
  127992045: 5S ribosomal RNA [K01981]
  127992046: 5S ribosomal RNA [K01981]
  127992047: 5S ribosomal RNA [K01981]
  127992048: 5S ribosomal RNA [K01981]
  127992049: 5S ribosomal RNA [K01981]
  127992050: 5S ribosomal RNA [K01981]
  127992051: 5S ribosomal RNA [K01981]
  127992052: 5S ribosomal RNA [K01981]
  127992053: 5S ribosomal RNA [K01981]
  127992054: 5S ribosomal RNA [K01981]
  127992055: 5S ribosomal RNA [K01981]
  127992056: 5S ribosomal RNA [K01981]
  127992057: 5S ribosomal RNA [K01981]
  127992058: 5S ribosomal RNA [K01981]
  127992059: 5S ribosomal RNA [K01981]
  127992060: 5S ribosomal RNA [K01981]
  127992061: 5S ribosomal RNA [K01981]
  127992062: 5S ribosomal RNA [K01981]
  127992063: 5S ribosomal RNA [K01981]
  127992064: 5S ribosomal RNA [K01981]
  127992065: 5S ribosomal RNA [K01981]
  127992066: 5S ribosomal RNA [K01981]
  127992067: 5S ribosomal RNA [K01981]
  127992068: 5S ribosomal RNA [K01981]
  127992069: 5S ribosomal RNA [K01981]
  127992070: 5S ribosomal RNA [K01981]
  127992071: 5S ribosomal RNA [K01981]
  127992072: 5S ribosomal RNA [K01981]
  127992073: 5S ribosomal RNA [K01981]
  127992074: 5S ribosomal RNA [K01981]
  127992075: 5S ribosomal RNA [K01981]
  127992076: 5S ribosomal RNA [K01981]
  127992077: 5S ribosomal RNA [K01981]
  127992078: 5S ribosomal RNA [K01981]
  127992079: 5S ribosomal RNA [K01981]
  127992080: 5S ribosomal RNA [K01981]
  127992081: 5S ribosomal RNA [K01981]
  127992082: 5S ribosomal RNA [K01981]
  127992083: 5S ribosomal RNA [K01981]
  127992084: 5S ribosomal RNA [K01981]
  127992085: 5S ribosomal RNA [K01981]
  127992086: 5S ribosomal RNA [K01981]
  127992087: 5S ribosomal RNA [K01981]
  127992088: 5S ribosomal RNA [K01981]
  127992089: 5S ribosomal RNA [K01981]
  127992090: 5S ribosomal RNA [K01981]
  127992091: 5S ribosomal RNA [K01981]
  127992092: 5S ribosomal RNA [K01981]
  127992093: 5S ribosomal RNA [K01981]
  127992094: 5S ribosomal RNA [K01981]
  127992095: 5S ribosomal RNA [K01981]
  127992096: 5S ribosomal RNA [K01981]
  127992097: 5S ribosomal RNA [K01981]
  127992098: 5S ribosomal RNA [K01981]
  127992099: 5S ribosomal RNA [K01981]
  127992100: 5S ribosomal RNA [K01981]
  127992101: 5S ribosomal RNA [K01981]
  127992102: 5S ribosomal RNA [K01981]
  127992103: 5S ribosomal RNA [K01981]
  127992104: 5S ribosomal RNA [K01981]
  127992105: 5S ribosomal RNA [K01981]
  127992107: 5S ribosomal RNA [K01981]
  127992108: 5S ribosomal RNA [K01981]
  127992109: 5S ribosomal RNA [K01981]
  127992110: 5S ribosomal RNA [K01981]
  127992111: 5S ribosomal RNA [K01981]
  127992112: 5S ribosomal RNA [K01981]
  127992113: 5S ribosomal RNA [K01981]
  127992114: 5S ribosomal RNA [K01981]
  127992115: 5S ribosomal RNA [K01981]
  127992116: 5S ribosomal RNA [K01981]
  127992117: 5S ribosomal RNA [K01981]
  127992118: 5S ribosomal RNA [K01981]
  127992119: 5S ribosomal RNA [K01981]
  127992120: 5S ribosomal RNA [K01981]
  127992121: 5S ribosomal RNA [K01981]
  127992122: 5S ribosomal RNA [K01981]
  127992123: 5S ribosomal RNA [K01981]
  127992124: 5S ribosomal RNA [K01981]
  127992125: 5S ribosomal RNA [K01981]
  127992126: 5S ribosomal RNA [K01981]
  127992127: 5S ribosomal RNA [K01981]
  127992128: 5S ribosomal RNA [K01981]
  127992129: 5S ribosomal RNA [K01981]
  127992130: 5S ribosomal RNA [K01981]
  127992131: 5S ribosomal RNA [K01981]
  127992132: 5S ribosomal RNA [K01981]
  127992133: 5S ribosomal RNA [K01981]
  127992134: 5S ribosomal RNA [K01981]
  127992135: 5S ribosomal RNA [K01981]
  127992136: 5S ribosomal RNA [K01981]
  127992137: 5S ribosomal RNA [K01981]
  127992138: 5S ribosomal RNA [K01981]
  127992139: 5S ribosomal RNA [K01981]
  127992140: 5S ribosomal RNA [K01981]
  127992141: 5S ribosomal RNA [K01981]
  127992142: 5S ribosomal RNA [K01981]
  127992143: 5S ribosomal RNA [K01981]
  127992144: 5S ribosomal RNA [K01981]
  127992145: 5S ribosomal RNA [K01981]
  127992146: 5S ribosomal RNA [K01981]
  127992147: 5S ribosomal RNA [K01981]
  127992148: 5S ribosomal RNA [K01981]
  127992149: 5S ribosomal RNA [K01981]
  127992150: 5S ribosomal RNA [K01981]
  127992151: 5S ribosomal RNA [K01981]
  127992152: 5S ribosomal RNA [K01981]
  127992153: 5S ribosomal RNA [K01981]
  127992154: 5S ribosomal RNA [K01981]
  127992155: 5S ribosomal RNA [K01981]
  127992156: 5S ribosomal RNA [K01981]
  127992157: 5S ribosomal RNA [K01981]
  127992158: 5S ribosomal RNA [K01981]
  127992159: 5S ribosomal RNA [K01981]
  127992160: 5S ribosomal RNA [K01981]
  127992161: 5S ribosomal RNA [K01981]
  127992162: 5S ribosomal RNA [K01981]
  127992163: 5S ribosomal RNA [K01981]
  127992164: 5S ribosomal RNA [K01981]
  127992165: 5S ribosomal RNA [K01981]
  127992166: 5S ribosomal RNA [K01981]
  127992167: 5S ribosomal RNA [K01981]
  127992168: 5S ribosomal RNA [K01981]
  127992169: 5S ribosomal RNA [K01981]
  127992170: 5S ribosomal RNA [K01981]
  127992171: 5S ribosomal RNA [K01981]
  127992172: 5S ribosomal RNA [K01981]
  127992173: 5S ribosomal RNA [K01981]
  127992174: 5S ribosomal RNA [K01981]
  127992175: 5S ribosomal RNA [K01981]
  127992176: 5S ribosomal RNA [K01981]
  127992177: 5S ribosomal RNA [K01981]
  127992178: 5S ribosomal RNA [K01981]
  127992179: 5S ribosomal RNA [K01981]
  127992180: 5S ribosomal RNA [K01981]
  127992181: 5S ribosomal RNA [K01981]
  127992182: 5S ribosomal RNA [K01981]
  127992183: 5S ribosomal RNA [K01981]
  127992184: 5S ribosomal RNA [K01981]
  127992185: 5S ribosomal RNA [K01981]
  127992186: 5S ribosomal RNA [K01981]
  127992187: 5S ribosomal RNA [K01981]
  127992188: 5S ribosomal RNA [K01981]
  127992189: 5S ribosomal RNA [K01981]
  127992190: 5S ribosomal RNA [K01981]
  127992191: 5S ribosomal RNA [K01981]
  127992193: 5S ribosomal RNA [K01981]
  127992194: 5S ribosomal RNA [K01981]
  127992195: 5S ribosomal RNA [K01981]
  127992196: 5S ribosomal RNA [K01981]
  127992197: 5S ribosomal RNA [K01981]
  127992198: 5S ribosomal RNA [K01981]
  127992199: 5S ribosomal RNA [K01981]
  127992200: 5S ribosomal RNA [K01981]
  127992201: 5S ribosomal RNA [K01981]
  127992202: 5S ribosomal RNA [K01981]
  127992203: 5S ribosomal RNA [K01981]
  127992204: 5S ribosomal RNA [K01981]
  127992205: 5S ribosomal RNA [K01981]
  127992206: 5S ribosomal RNA [K01981]
  127992207: 5S ribosomal RNA [K01981]
  127992209: 5S ribosomal RNA [K01981]
  127992210: 5S ribosomal RNA [K01981]
  127992211: 5S ribosomal RNA [K01981]
  127992212: 5S ribosomal RNA [K01981]
  127992213: 5S ribosomal RNA [K01981]
  127992214: 5S ribosomal RNA [K01981]
  127992215: 5S ribosomal RNA [K01981]
  127992216: 5S ribosomal RNA [K01981]
  127992217: 5S ribosomal RNA [K01981]
  127992218: 5S ribosomal RNA [K01981]
  127992219: 5S ribosomal RNA [K01981]
  127992220: 5S ribosomal RNA [K01981]
  127992221: 5S ribosomal RNA [K01981]
  127992222: 5S ribosomal RNA [K01981]
  127992223: 5S ribosomal RNA [K01981]
  127992224: 5S ribosomal RNA [K01981]
  127992225: 5S ribosomal RNA [K01981]
  127992226: 5S ribosomal RNA [K01981]
  127992227: 5S ribosomal RNA [K01981]
  127992228: 5S ribosomal RNA [K01981]
  127992229: 5S ribosomal RNA [K01981]
  127992230: 5S ribosomal RNA [K01981]
  127992231: 5S ribosomal RNA [K01981]
  127992232: 5S ribosomal RNA [K01981]
  127992233: 5S ribosomal RNA [K01981]
  127992234: 5S ribosomal RNA [K01981]
  127992235: 5S ribosomal RNA [K01981]
  127992236: 5S ribosomal RNA [K01981]
  127992237: 5S ribosomal RNA [K01981]
  127992238: 5S ribosomal RNA [K01981]
  127992239: 5S ribosomal RNA [K01981]
  127992240: 5S ribosomal RNA [K01981]
  127992241: 5S ribosomal RNA [K01981]
  127992242: 5S ribosomal RNA [K01981]
  127992243: 5S ribosomal RNA [K01981]
  127992244: 5S ribosomal RNA [K01981]
  127992245: 5S ribosomal RNA [K01981]
  127992246: 5S ribosomal RNA [K01981]
  127992247: 5S ribosomal RNA [K01981]
  127992248: 5S ribosomal RNA [K01981]
  127992250: 5S ribosomal RNA [K01981]
  127992251: 5S ribosomal RNA [K01981]
  127992252: 5S ribosomal RNA [K01981]
  127992253: 5S ribosomal RNA [K01981]
  127992254: 5S ribosomal RNA [K01981]
  127992255: 5S ribosomal RNA [K01981]
  127992256: 5S ribosomal RNA [K01981]
  127992257: 5S ribosomal RNA [K01981]
  127992258: 5S ribosomal RNA [K01981]
  127992259: 5S ribosomal RNA [K01981]
  127992260: 5S ribosomal RNA [K01981]
  127992261: 5S ribosomal RNA [K01981]
  127992262: 5S ribosomal RNA [K01981]
  127992263: 5S ribosomal RNA [K01981]
  127992264: 5S ribosomal RNA [K01981]
  127992265: 5S ribosomal RNA [K01981]
  127992266: 5S ribosomal RNA [K01981]
  127992267: 5S ribosomal RNA [K01981]
  127992268: 5S ribosomal RNA [K01981]
  127992269: 5S ribosomal RNA [K01981]
  127992270: 5S ribosomal RNA [K01981]
  127992271: 5S ribosomal RNA [K01981]
  127992272: 5S ribosomal RNA [K01981]
  127992273: 5S ribosomal RNA [K01981]
  127992274: 5S ribosomal RNA [K01981]
  127992275: 5S ribosomal RNA [K01981]
  127992276: 5S ribosomal RNA [K01981]
  127992277: 5S ribosomal RNA [K01981]
  127992278: 5S ribosomal RNA [K01981]
  127992279: 5S ribosomal RNA [K01981]
  127992281: 5S ribosomal RNA [K01981]
  127992282: 5S ribosomal RNA [K01981]
  127992283: 5S ribosomal RNA [K01981]
  127992284: 5S ribosomal RNA [K01981]
  127992285: 5S ribosomal RNA [K01981]
  127992286: 5S ribosomal RNA [K01981]
  127992287: 5S ribosomal RNA [K01981]
  127992288: 5S ribosomal RNA [K01981]
  127992289: 5S ribosomal RNA [K01981]
  127992290: 5S ribosomal RNA [K01981]
  127992291: 5S ribosomal RNA [K01981]
  127992292: 5S ribosomal RNA [K01981]
  127992293: 5S ribosomal RNA [K01981]
  127992294: 5S ribosomal RNA [K01981]
  127992295: 5S ribosomal RNA [K01981]
  127992296: 5S ribosomal RNA [K01981]
  127992297: 5S ribosomal RNA [K01981]
  127992298: 5S ribosomal RNA [K01981]
  127992299: 5S ribosomal RNA [K01981]
  127992300: 5S ribosomal RNA [K01981]
  127992301: 5S ribosomal RNA [K01981]
  127992302: 5S ribosomal RNA [K01981]
  127992303: 5S ribosomal RNA [K01981]
  127992304: 5S ribosomal RNA [K01981]
  127992305: 5S ribosomal RNA [K01981]
  127992306: 5S ribosomal RNA [K01981]
  127992307: 5S ribosomal RNA [K01981]
  127992308: 5S ribosomal RNA [K01981]
  127992309: 5S ribosomal RNA [K01981]
  127992310: 5S ribosomal RNA [K01981]
  127992312: 5S ribosomal RNA [K01981]
  127992313: 5S ribosomal RNA [K01981]
  127992314: 5S ribosomal RNA [K01981]
  127992315: 5S ribosomal RNA [K01981]
  127992316: 5S ribosomal RNA [K01981]
  127992317: 5S ribosomal RNA [K01981]
  127992318: 5S ribosomal RNA [K01981]
  127992319: 5S ribosomal RNA [K01981]
  127992320: 5S ribosomal RNA [K01981]
  127992321: 5S ribosomal RNA [K01981]
  127992323: 5S ribosomal RNA [K01981]
  127992324: 5S ribosomal RNA [K01981]
  127992325: 5S ribosomal RNA [K01981]
  127992326: 5S ribosomal RNA [K01981]
  127992327: 5S ribosomal RNA [K01981]
  127992328: 5S ribosomal RNA [K01981]
  127992329: 5S ribosomal RNA [K01981]
  127992330: 5S ribosomal RNA [K01981]
  127992331: 5S ribosomal RNA [K01981]
  127992332: 5S ribosomal RNA [K01981]
  127992334: 5S ribosomal RNA [K01981]
  127992335: 5S ribosomal RNA [K01981]
  127992336: 5S ribosomal RNA [K01981]
  127992337: 5S ribosomal RNA [K01981]
  127992338: 5S ribosomal RNA [K01981]
  127992339: 5S ribosomal RNA [K01981]
  127992340: 5S ribosomal RNA [K01981]
  127992341: 5S ribosomal RNA [K01981]
  127992342: 5S ribosomal RNA [K01981]
  127992343: 5S ribosomal RNA [K01981]
  127992345: 5S ribosomal RNA [K01981]
  127992346: 5S ribosomal RNA [K01981]
  127992347: 5S ribosomal RNA [K01981]
  127992348: 5S ribosomal RNA [K01981]
  127992349: 5S ribosomal RNA [K01981]
  127992350: 5S ribosomal RNA [K01981]
  127992351: 5S ribosomal RNA [K01981]
  127992352: 5S ribosomal RNA [K01981]
  127992353: 5S ribosomal RNA [K01981]
  127992354: 5S ribosomal RNA [K01981]
  127992355: 5S ribosomal RNA [K01981]
  127992356: 5S ribosomal RNA [K01981]
  127992357: 5S ribosomal RNA [K01981]
  127992358: 5S ribosomal RNA [K01981]
  127992359: 5S ribosomal RNA [K01981]
  127992361: 5S ribosomal RNA [K01981]
  127992362: 5S ribosomal RNA [K01981]
  127992363: 5S ribosomal RNA [K01981]
  127992364: 5S ribosomal RNA [K01981]
  127992365: 5S ribosomal RNA [K01981]
  127992366: 5S ribosomal RNA [K01981]
  127992367: 5S ribosomal RNA [K01981]
  127992368: 5S ribosomal RNA [K01981]
  127992369: 5S ribosomal RNA [K01981]
  127992370: 5S ribosomal RNA [K01981]
  127992372: 5S ribosomal RNA [K01981]
  127992373: 5S ribosomal RNA [K01981]
  127992374: 5S ribosomal RNA [K01981]
  127992375: 5S ribosomal RNA [K01981]
  127992376: 5S ribosomal RNA [K01981]
  127992377: 5S ribosomal RNA [K01981]
  127992378: 5S ribosomal RNA [K01981]
  127992379: 5S ribosomal RNA [K01981]
  127992380: 5S ribosomal RNA [K01981]
  127992381: 5S ribosomal RNA [K01981]
  127992383: 5S ribosomal RNA [K01981]
  127992384: 5S ribosomal RNA [K01981]
  127992385: 5S ribosomal RNA [K01981]
  127992386: 5S ribosomal RNA [K01981]
  127992387: 5S ribosomal RNA [K01981]
  127992388: 5S ribosomal RNA [K01981]
  127992389: 5S ribosomal RNA [K01981]
  127992390: 5S ribosomal RNA [K01981]
  127992391: 5S ribosomal RNA [K01981]
  127992392: 5S ribosomal RNA [K01981]
  127992394: 5S ribosomal RNA [K01981]
  127992395: 5S ribosomal RNA [K01981]
  127992396: 5S ribosomal RNA [K01981]
  127992397: 5S ribosomal RNA [K01981]
  127992398: 5S ribosomal RNA [K01981]
  127992399: 5S ribosomal RNA [K01981]
  127992400: 5S ribosomal RNA [K01981]
  127992401: 5S ribosomal RNA [K01981]
  127992402: 5S ribosomal RNA [K01981]
  127992403: 5S ribosomal RNA [K01981]
  127992405: 5S ribosomal RNA [K01981]
  127992406: 5S ribosomal RNA [K01981]
  127992407: 5S ribosomal RNA [K01981]
  127992408: 5S ribosomal RNA [K01981]
  127992409: 5S ribosomal RNA [K01981]
  127992410: 5S ribosomal RNA [K01981]
  127992411: 5S ribosomal RNA [K01981]
  127992412: 5S ribosomal RNA [K01981]
  127992413: 5S ribosomal RNA [K01981]
  127992414: 5S ribosomal RNA [K01981]
  127992415: 5S ribosomal RNA [K01981]
  127992416: 5S ribosomal RNA [K01981]
  127992417: 5S ribosomal RNA [K01981]
  127992418: 5S ribosomal RNA [K01981]
  127992419: 5S ribosomal RNA [K01981]
  127992421: 5S ribosomal RNA [K01981]
  127992422: 5S ribosomal RNA [K01981]
  127992423: 5S ribosomal RNA [K01981]
  127992424: 5S ribosomal RNA [K01981]
  127992425: 5S ribosomal RNA [K01981]
  127992426: 5S ribosomal RNA [K01981]
  127992427: 5S ribosomal RNA [K01981]
  127992428: 5S ribosomal RNA [K01981]
  127992429: 5S ribosomal RNA [K01981]
  127992430: 5S ribosomal RNA [K01981]
  127992432: 5S ribosomal RNA [K01981]
  127992433: 5S ribosomal RNA [K01981]
  127992434: 5S ribosomal RNA [K01981]
  127992435: 5S ribosomal RNA [K01981]
  127992436: 5S ribosomal RNA [K01981]
  127992437: 5S ribosomal RNA [K01981]
  127992438: 5S ribosomal RNA [K01981]
  127992439: 5S ribosomal RNA [K01981]
  127992440: 5S ribosomal RNA [K01981]
  127992441: 5S ribosomal RNA [K01981]
  127992443: 5S ribosomal RNA [K01981]
  127992444: 5S ribosomal RNA [K01981]
  127992445: 5S ribosomal RNA [K01981]
  127992446: 5S ribosomal RNA [K01981]
  127992447: 5S ribosomal RNA [K01981]
  127992448: 5S ribosomal RNA [K01981]
  127992449: 5S ribosomal RNA [K01981]
  127992450: 5S ribosomal RNA [K01981]
  127992451: 5S ribosomal RNA [K01981]
  127992452: 5S ribosomal RNA [K01981]
  127992454: 5S ribosomal RNA [K01981]
  127992455: 5S ribosomal RNA [K01981]
  127992456: 5S ribosomal RNA [K01981]
  127992457: 5S ribosomal RNA [K01981]
  127992458: 5S ribosomal RNA [K01981]
  127992459: 5S ribosomal RNA [K01981]
  127992460: 5S ribosomal RNA [K01981]
  127992461: 5S ribosomal RNA [K01981]
  127992462: 5S ribosomal RNA [K01981]
  127992463: 5S ribosomal RNA [K01981]
  127992465: 5S ribosomal RNA [K01981]
  127992466: 5S ribosomal RNA [K01981]
  127992467: 5S ribosomal RNA [K01981]
  127992468: 5S ribosomal RNA [K01981]
  127992469: 5S ribosomal RNA [K01981]
  127992470: 5S ribosomal RNA [K01981]
  127992471: 5S ribosomal RNA [K01981]
  127992472: 5S ribosomal RNA [K01981]
  127992473: 5S ribosomal RNA [K01981]
  127992474: 5S ribosomal RNA [K01981]
  127992475: 5S ribosomal RNA [K01981]
  127992476: 5S ribosomal RNA [K01981]
  127992477: 5S ribosomal RNA [K01981]
  127992478: 5S ribosomal RNA [K01981]
  127992479: 5S ribosomal RNA [K01981]
  127992480: 5S ribosomal RNA [K01981]
  127992481: 5S ribosomal RNA [K01981]
  127992482: 5S ribosomal RNA [K01981]
  127992483: 5S ribosomal RNA [K01981]
  127992484: 5S ribosomal RNA [K01981]
  127992485: 5S ribosomal RNA [K01981]
  127992486: 5S ribosomal RNA [K01981]
  127992487: 5S ribosomal RNA [K01981]
  127992488: 5S ribosomal RNA [K01981]
  127992489: 5S ribosomal RNA [K01981]
  127992491: 5S ribosomal RNA [K01981]
  127992492: 5S ribosomal RNA [K01981]
  127992493: 5S ribosomal RNA [K01981]
  127992494: 5S ribosomal RNA [K01981]
  127992495: 5S ribosomal RNA [K01981]
  127992496: 5S ribosomal RNA [K01981]
  127992497: 5S ribosomal RNA [K01981]
  127992498: 5S ribosomal RNA [K01981]
  127992499: 5S ribosomal RNA [K01981]
  127992500: 5S ribosomal RNA [K01981]
  127992501: 5S ribosomal RNA [K01981]
  127992502: 5S ribosomal RNA [K01981]
  127992503: 5S ribosomal RNA [K01981]
  127992504: 5S ribosomal RNA [K01981]
  127992505: 5S ribosomal RNA [K01981]
  127992507: 5S ribosomal RNA [K01981]
  127992508: 5S ribosomal RNA [K01981]
  127992509: 5S ribosomal RNA [K01981]
  127992510: 5S ribosomal RNA [K01981]
  127992511: 5S ribosomal RNA [K01981]
  127992512: 5S ribosomal RNA [K01981]
  127992513: 5S ribosomal RNA [K01981]
  127992514: 5S ribosomal RNA [K01981]
  127992515: 5S ribosomal RNA [K01981]
  127992516: 5S ribosomal RNA [K01981]
  127992517: 5S ribosomal RNA [K01981]
  127992518: 5S ribosomal RNA [K01981]
  127992519: 5S ribosomal RNA [K01981]
  127992520: 5S ribosomal RNA [K01981]
  127992521: 5S ribosomal RNA [K01981]
  127992523: 5S ribosomal RNA [K01981]
  127992524: 5S ribosomal RNA [K01981]
  127992525: 5S ribosomal RNA [K01981]
  127992526: 5S ribosomal RNA [K01981]
  127992527: 5S ribosomal RNA [K01981]
  127992528: 5S ribosomal RNA [K01981]
  127992529: 5S ribosomal RNA [K01981]
  127992530: 5S ribosomal RNA [K01981]
  127992531: 5S ribosomal RNA [K01981]
  127992532: 5S ribosomal RNA [K01981]
  127992533: 5S ribosomal RNA [K01981]
  127992534: 5S ribosomal RNA [K01981]
  127992535: 5S ribosomal RNA [K01981]
  127992536: 5S ribosomal RNA [K01981]
  127992537: 5S ribosomal RNA [K01981]
  127992538: 5S ribosomal RNA [K01981]
  127992539: 5S ribosomal RNA [K01981]
  127992540: 5S ribosomal RNA [K01981]
  127992541: 5S ribosomal RNA [K01981]
  127992542: 5S ribosomal RNA [K01981]
  127992543: 5S ribosomal RNA [K01981]
  127992544: 5S ribosomal RNA [K01981]
  127992545: 5S ribosomal RNA [K01981]
  127992546: 5S ribosomal RNA [K01981]
  127992547: 5S ribosomal RNA [K01981]
  127992548: 5S ribosomal RNA [K01981]
  127992549: 5S ribosomal RNA [K01981]
  127992550: 5S ribosomal RNA [K01981]
  127992551: 5S ribosomal RNA [K01981]
  127992552: 5S ribosomal RNA [K01981]
  127992553: 5S ribosomal RNA [K01981]
  127992554: 5S ribosomal RNA [K01981]
  127992555: 5S ribosomal RNA [K01981]
  127992556: 5S ribosomal RNA [K01981]
  127992557: 5S ribosomal RNA [K01981]
  127992558: 5S ribosomal RNA [K01981]
  127992559: 5S ribosomal RNA [K01981]
  127992560: 5S ribosomal RNA [K01981]
  127992561: 5S ribosomal RNA [K01981]
  127992562: 5S ribosomal RNA [K01981]
  127992563: 5S ribosomal RNA [K01981]
  127992564: 5S ribosomal RNA [K01981]
  127992565: 5S ribosomal RNA [K01981]
  127992566: 5S ribosomal RNA [K01981]
  127992567: 5S ribosomal RNA [K01981]
  127992568: 5S ribosomal RNA [K01981]
  127992569: 5S ribosomal RNA [K01981]
  127992570: 5S ribosomal RNA [K01981]
  127992571: 5S ribosomal RNA [K01981]
  127992572: 5S ribosomal RNA [K01981]
  127992573: 5S ribosomal RNA [K01981]
  127992574: 5S ribosomal RNA [K01981]
  127992575: 5S ribosomal RNA [K01981]
  127992576: 5S ribosomal RNA [K01981]
  127992577: 5S ribosomal RNA [K01981]
  127992579: 5S ribosomal RNA [K01981]
  127992580: 5S ribosomal RNA [K01981]
  127992581: 5S ribosomal RNA [K01981]
  127992582: 5S ribosomal RNA [K01981]
  127992583: 5S ribosomal RNA [K01981]
  127992584: 5S ribosomal RNA [K01981]
  127992585: 5S ribosomal RNA [K01981]
  127992586: 5S ribosomal RNA [K01981]
  127992587: 5S ribosomal RNA [K01981]
  127992588: 5S ribosomal RNA [K01981]
  127992589: 5S ribosomal RNA [K01981]
  127992590: 5S ribosomal RNA [K01981]
  127992591: 5S ribosomal RNA [K01981]
  127992592: 5S ribosomal RNA [K01981]
  127992593: 5S ribosomal RNA [K01981]
  127992594: 5S ribosomal RNA [K01981]
  127992595: 5S ribosomal RNA [K01981]
  127992596: 5S ribosomal RNA [K01981]
  127992597: 5S ribosomal RNA [K01981]
  127992598: 5S ribosomal RNA [K01981]
  127992599: 5S ribosomal RNA [K01981]
  127992600: 5S ribosomal RNA [K01981]
  127992601: 5S ribosomal RNA [K01981]
  127992602: 5S ribosomal RNA [K01981]
  127992603: 5S ribosomal RNA [K01981]
  127992604: 5S ribosomal RNA [K01981]
  127992605: 5S ribosomal RNA [K01981]
  127992606: 5S ribosomal RNA [K01981]
  127992607: 5S ribosomal RNA [K01981]
  127992608: 5S ribosomal RNA [K01981]
  127992609: 5S ribosomal RNA [K01981]
  127992610: 5S ribosomal RNA [K01981]
  127992611: 5S ribosomal RNA [K01981]
  127992612: 5S ribosomal RNA [K01981]
  127992613: 5S ribosomal RNA [K01981]
  127992615: 5S ribosomal RNA [K01981]
  127992616: 5S ribosomal RNA [K01981]
  127992617: 5S ribosomal RNA [K01981]
  127992618: 5S ribosomal RNA [K01981]
  127992619: 5S ribosomal RNA [K01981]
  127992620: 5S ribosomal RNA [K01981]
  127992621: 5S ribosomal RNA [K01981]
  127992622: 5S ribosomal RNA [K01981]
  127992623: 5S ribosomal RNA [K01981]
  127992624: 5S ribosomal RNA [K01981]
  127992625: 5S ribosomal RNA [K01981]
  127992626: 5S ribosomal RNA [K01981]
  127992627: 5S ribosomal RNA [K01981]
  127992628: 5S ribosomal RNA [K01981]
  127992629: 5S ribosomal RNA [K01981]
  127992630: 5S ribosomal RNA [K01981]
  127992631: 5S ribosomal RNA [K01981]
  127992632: 5S ribosomal RNA [K01981]
  127992633: 5S ribosomal RNA [K01981]
  127992634: 5S ribosomal RNA [K01981]
  127992635: 5S ribosomal RNA [K01981]
  127992636: 5S ribosomal RNA [K01981]
  127992637: 5S ribosomal RNA [K01981]
  127992638: 5S ribosomal RNA [K01981]
  127992639: 5S ribosomal RNA [K01981]
  127992641: 5S ribosomal RNA [K01981]
  127992642: 5S ribosomal RNA [K01981]
  127992643: 5S ribosomal RNA [K01981]
  127992644: 5S ribosomal RNA [K01981]
  127992645: 5S ribosomal RNA [K01981]
  127992646: 5S ribosomal RNA [K01981]
  127992647: 5S ribosomal RNA [K01981]
  127992648: 5S ribosomal RNA [K01981]
  127992649: 5S ribosomal RNA [K01981]
  127992650: 5S ribosomal RNA [K01981]
  127992651: 5S ribosomal RNA [K01981]
  127992652: 5S ribosomal RNA [K01981]
  127992653: 5S ribosomal RNA [K01981]
  127992654: 5S ribosomal RNA [K01981]
  127992655: 5S ribosomal RNA [K01981]
  127992656: 5S ribosomal RNA [K01981]
  127992657: 5S ribosomal RNA [K01981]
  127992658: 5S ribosomal RNA [K01981]
  127992659: 5S ribosomal RNA [K01981]
  127992660: 5S ribosomal RNA [K01981]
  127992662: 5S ribosomal RNA [K01981]
  127992663: 5S ribosomal RNA [K01981]
  127992664: 5S ribosomal RNA [K01981]
  127992665: 5S ribosomal RNA [K01981]
  127992666: 5S ribosomal RNA [K01981]
  127992667: 5S ribosomal RNA [K01981]
  127992668: 5S ribosomal RNA [K01981]
  127992669: 5S ribosomal RNA [K01981]
  127992670: 5S ribosomal RNA [K01981]
  127992671: 5S ribosomal RNA [K01981]
  127992672: 5S ribosomal RNA [K01981]
  127992673: 5S ribosomal RNA [K01981]
  127992674: 5S ribosomal RNA [K01981]
  127992675: 5S ribosomal RNA [K01981]
  127992676: 5S ribosomal RNA [K01981]
  127992678: 5S ribosomal RNA [K01981]
  127992679: 5S ribosomal RNA [K01981]
  127992680: 5S ribosomal RNA [K01981]
  127992681: 5S ribosomal RNA [K01981]
  127992682: 5S ribosomal RNA [K01981]
  127992684: 5S ribosomal RNA [K01981]
  127992685: 5S ribosomal RNA [K01981]
  127992686: 5S ribosomal RNA [K01981]
  127992687: 5S ribosomal RNA [K01981]
  127992688: 5S ribosomal RNA [K01981]
  127992690: 5S ribosomal RNA [K01981]
  127992691: 5S ribosomal RNA [K01981]
  127992692: 5S ribosomal RNA [K01981]
  127992693: 5S ribosomal RNA [K01981]
  127992694: 5S ribosomal RNA [K01981]
  127992695: 5S ribosomal RNA [K01981]
  127992696: 5S ribosomal RNA [K01981]
  127992697: 5S ribosomal RNA [K01981]
  127992698: 5S ribosomal RNA [K01981]
  127992699: 5S ribosomal RNA [K01981]
  127992701: 5S ribosomal RNA [K01981]
  127992702: 5S ribosomal RNA [K01981]
  127992703: 5S ribosomal RNA [K01981]
  127992704: 5S ribosomal RNA [K01981]
  127992705: 5S ribosomal RNA [K01981]
  127992706: 5S ribosomal RNA [K01981]
  127992707: 5S ribosomal RNA [K01981]
  127992708: 5S ribosomal RNA [K01981]
  127992709: 5S ribosomal RNA [K01981]
  127992710: 5S ribosomal RNA [K01981]
  127992711: 5S ribosomal RNA [K01981]
  127992712: 5S ribosomal RNA [K01981]
  127992713: 5S ribosomal RNA [K01981]
  127992714: 5S ribosomal RNA [K01981]
  127992715: 5S ribosomal RNA [K01981]
  127992716: 5S ribosomal RNA [K01981]
  127992717: 5S ribosomal RNA [K01981]
  127992718: 5S ribosomal RNA [K01981]
  127992719: 5S ribosomal RNA [K01981]
  127992720: 5S ribosomal RNA [K01981]
  127992721: 5S ribosomal RNA [K01981]
  127992722: 5S ribosomal RNA [K01981]
  127992723: 5S ribosomal RNA [K01981]
  127992724: 5S ribosomal RNA [K01981]
  127992725: 5S ribosomal RNA [K01981]
  127992726: 5S ribosomal RNA [K01981]
  127992727: 5S ribosomal RNA [K01981]
  127992728: 5S ribosomal RNA [K01981]
  127992729: 5S ribosomal RNA [K01981]
  127992730: 5S ribosomal RNA [K01981]
  127992731: 5S ribosomal RNA [K01981]
  127992732: 5S ribosomal RNA [K01981]
  127992733: 5S ribosomal RNA [K01981]
  127992734: 5S ribosomal RNA [K01981]
  127992735: 5S ribosomal RNA [K01981]
  127992736: 5S ribosomal RNA [K01981]
  127992737: 5S ribosomal RNA [K01981]
  127992738: 5S ribosomal RNA [K01981]
  127992739: 5S ribosomal RNA [K01981]
  127992740: 5S ribosomal RNA [K01981]
  127992742: 5S ribosomal RNA [K01981]
  127992743: 5S ribosomal RNA [K01981]
  127992744: 5S ribosomal RNA [K01981]
  127992745: 5S ribosomal RNA [K01981]
  127992746: 5S ribosomal RNA [K01981]
  127992747: 5S ribosomal RNA [K01981]
  127992748: 5S ribosomal RNA [K01981]
  127992749: 5S ribosomal RNA [K01981]
  127992750: 5S ribosomal RNA [K01981]
  127992751: 5S ribosomal RNA [K01981]
  127992752: 5S ribosomal RNA [K01981]
  127992753: 5S ribosomal RNA [K01981]
  127992754: 5S ribosomal RNA [K01981]
  127992755: 5S ribosomal RNA [K01981]
  127992756: 5S ribosomal RNA [K01981]
  127992758: 5S ribosomal RNA [K01981]
  127992759: 5S ribosomal RNA [K01981]
  127992760: 5S ribosomal RNA [K01981]
  127992761: 5S ribosomal RNA [K01981]
  127992762: 5S ribosomal RNA [K01981]
  127992763: 5S ribosomal RNA [K01981]
  127992764: 5S ribosomal RNA [K01981]
  127992765: 5S ribosomal RNA [K01981]
  127992766: 5S ribosomal RNA [K01981]
  127992767: 5S ribosomal RNA [K01981]
  127992768: 5S ribosomal RNA [K01981]
  127992769: 5S ribosomal RNA [K01981]
  127992770: 5S ribosomal RNA [K01981]
  127992771: 5S ribosomal RNA [K01981]
